D-glucarate degradation in Massilia eburnea

Class: Carbohydrate acid metabolism. Proteins placed by automatic annotation (unreviewed entries).

Sub-pathway: 2,5-dioxopentanoate from D-glucarate
Step 2 of 2: 5-dehydro-4-deoxyglucarate dehydratase (EC 4.2.1.41). Genes: kdgD (GM658_07540, A0A6L6QEG0)
  5-dehydro-4-deoxy-D-glucarate + H(+) = 2,5-dioxopentanoate + CO2 + H2O [RHEA:24608]
